# Cellular respiration > oxidative phosphorylation > alternative NAD(P)H dehydrogenase activities > mitochondrial uncoupling protein (PUMP)

Organism: Oryza sativa Japonica Group
Source: MapMan bin assignment (MapMan store resource 541)

Genes assigned to this bin (2):
- LOC4351228 (mitochondrial uncoupling protein 1)
- LOC4327818 (mitochondrial uncoupling protein 2)

Identifier: 2.4.2.3
Parent bin: Cellular respiration > oxidative phosphorylation > alternative NAD(P)H dehydrogenase activities
